Pathway: C5-Branched dibasic acid metabolism - Helicovermis profundi
KEGG pathway hprf00660
Organism: Helicovermis profundi (Prokaryotes > Bacteria > Clostridia > Helicovermis)
The steps and any description are KEGG's general ones. This genome's genes are matched to them by orthology.
Class: Metabolism > Carbohydrate metabolism

Reactions
- (R)-2-Methylmalate <=> 2-Methylmaleate. (R)-2-Methylmalate <=> 2-Methylmaleate + H2O (R03896, EC 4.2.1.35). Catalysed by 3-isopropylmalate/(R)-2-methylmalate dehydratase small subunit: leuD (HLPR_16080).
- 2-Methylmaleate <=> D-erythro-3-Methylmalate. 2-Methylmaleate + H2O <=> D-erythro-3-Methylmalate (R03898, EC 4.2.1.35). Catalysed by 3-isopropylmalate/(R)-2-methylmalate dehydratase small subunit: leuD.
- D-erythro-3-Methylmalate <=> 2-Oxobutanoate. 2-Oxobutanoate + CO2 + NADH + H+ <=> D-erythro-3-Methylmalate + NAD+ (R00994, EC 1.1.1.85). Catalysed by 3-isopropylmalate dehydrogenase: leuB (HLPR_16070).
- Pyruvate => (S)-2-Acetolactate. (S)-2-Acetolactate + CO2 <=> 2 Pyruvate (R00226, EC 2.2.1.6). Catalysed by acetolactate synthase I/II/III large subunit: ilvB (HLPR_06090), HLPR_06500; acetolactate synthase I/III small subunit: ilvN (HLPR_06490).
